Solute transport > carrier-mediated transport > CDF superfamily > CaCA family
Chenopodium quinoa, MapMan bin assignment (MapMan store resource 546)

Identifier: 24.2.9.1
Parent bin: Solute transport > carrier-mediated transport > CDF superfamily
Child terms with annotated genes: Solute transport > carrier-mediated transport > CDF superfamily > CaCA family > cation antiporter (CAX) (8); Solute transport > carrier-mediated transport > CDF superfamily > CaCA family > cation:calcium cation exchanger (CCX) (8); Solute transport > carrier-mediated transport > CDF superfamily > CaCA family > magnesium cation:proton antiporter (MHX) (2); Solute transport > carrier-mediated transport > CDF superfamily > CaCA family > cation exchanger (NCL/EF-CAX) (3)

Solute transport > carrier-mediated transport > CDF superfamily > CaCA family > cation antiporter (CAX) (8):
aur62001648-ra aur62010463-ra aur62020128-ra aur62029932-ra aur62030445-ra aur62033060-ra aur62036066-ra aur62042213-ra

Solute transport > carrier-mediated transport > CDF superfamily > CaCA family > cation:calcium cation exchanger (CCX) (8):
- aur62009905-ra
- aur62025259-ra
- aur62028263-ra
- aur62000892-ra
- aur62028264-ra
- aur62025258-ra
- aur62001463-ra
- aur62005081-ra

Solute transport > carrier-mediated transport > CDF superfamily > CaCA family > magnesium cation:proton antiporter (MHX) (2):
- aur62025577-ra
- aur62008667-ra

Solute transport > carrier-mediated transport > CDF superfamily > CaCA family > cation exchanger (NCL/EF-CAX) (3):
- aur62019566-ra
- aur62037869-ra
- aur62019567-ra
